UMP biosynthesis via salvage pathway in Mesorhizobium amorphae CCNWGS0123

Class: Pyrimidine metabolism. Proteins placed by automatic annotation (unreviewed entries).

Sub-pathway: UMP from uracil
Step 1 of 1: uracil phosphoribosyltransferase (EC 2.4.2.9). Genes: upp (MEA186_17968, G6YCB2)
  UMP + diphosphate = 5-phospho-alpha-D-ribose 1-diphosphate + uracil [RHEA:13017]
